Organism: Chenopodium quinoa
Source: MapMan bin assignment (PLAZA 5.0)

Genes assigned to this bin (2):
- AUR62038145
- AUR62009833

MapMan bin: Solute transport > carrier-mediated transport > MOP superfamily > lipid-linked oligosaccharide transporter (RFT)
Identifier: 24.2.4.2
Parent bin: Solute transport > carrier-mediated transport > MOP superfamily
